Heme O biosynthesis in Izhakiella australiensis

Class: Porphyrin-containing compound metabolism. Proteins placed by automatic annotation (unreviewed entries).

Sub-pathway: heme O from protoheme
Step 1 of 1: heme o synthase (EC 2.5.1.141). Genes: cyoE (BTJ39_20285, A0A1S8YFJ0)
  heme b + (2E,6E)-farnesyl diphosphate + H2O = Fe(II)-heme o + diphosphate [RHEA:28070]
